RNA biosynthesis > RNA polymerase II-dependent transcription > transcription termination
Sorghum bicolor, MapMan bin assignment (PLAZA 5.0)

Identifier: 15.3.6
Parent bin: RNA biosynthesis > RNA polymerase II-dependent transcription
Child terms with annotated genes: RNA biosynthesis > RNA polymerase II-dependent transcription > transcription termination > helicase (SEN1) (1); RNA biosynthesis > RNA polymerase II-dependent transcription > transcription termination > R-loop removal (9)

RNA biosynthesis > RNA polymerase II-dependent transcription > transcription termination > helicase (SEN1) (1):
- LOC8055887 (uncharacterized LOC8055887)

RNA biosynthesis > RNA polymerase II-dependent transcription > transcription termination > R-loop removal (9):
LOC110431618, LOC110434971, LOC8056544, LOC8057257, LOC8063276, LOC8065063, LOC8066590, LOC8071658, LOC8080952
